L-histidine degradation into L-glutamate in Micromonospora chokoriensis

Class: Amino-acid degradation. Proteins placed by automatic annotation (unreviewed entries).

Sub-pathway: N-formimidoyl-L-glutamate from L-histidine
Step 1 of 3: histidine ammonia-lyase (EC 4.3.1.3). Genes: GA0070612_0098 (A0A1C4U5C7)
  L-histidine = trans-urocanate + NH4(+) [RHEA:21232]
Step 2 of 3: urocanate hydratase (EC 4.2.1.49). Genes: hutU (GA0070612_0094, A0A1C4U4Z5)
  4-imidazolone-5-propanoate = trans-urocanate + H2O [RHEA:13101]
Step 3 of 3: imidazolonepropionase (EC 3.5.2.7). Genes: hutI (GA0070612_0097, A0A1C4U538)
  4-imidazolone-5-propanoate + H2O = N-formimidoyl-L-glutamate [RHEA:23660]
